A KEGG organism pathway
Organism: Marinobacter alkaliphilus (Prokaryotes > Bacteria > other Gammaproteobacteria > Marinobacter)
Derived from the reference map by orthology, which does not show that the pathway is active here.

[Reactions]
  L-Tyrosine <=> 3-(4-Hydroxyphenyl)pyruvate. L-Tyrosine + 2-Oxoglutarate <=> 3-(4-Hydroxyphenyl)pyruvate + L-Glutamate (R00734, EC 2.6.1.1, 2.6.1.9). Catalysed by aspartate aminotransferase: PBN92_11465, PBN92_17725; histidinol-phosphate aminotransferase: hisC (PBN92_11510), hisC (PBN92_13510).
  Prephenate => 3-(4-Hydroxyphenyl)pyruvate. Prephenate + NAD+ <=> 3-(4-Hydroxyphenyl)pyruvate + CO2 + NADH + H+ (R01728, EC 1.3.1.12). Catalysed by cyclohexadieny/prephenate dehydrogenase / 3-phosphoshikimate 1-carboxyvinyltransferase: PBN92_11505.

The pathway described above: Novobiocin biosynthesis - Marinobacter alkaliphilus
KEGG pathway mall00401
Class: Metabolism > Biosynthesis of other secondary metabolites
